# Valine, leucine and isoleucine biosynthesis - Thermoactinomyces vulgaris
KEGG pathway tvu00290
Organism: Thermoactinomyces vulgaris (Prokaryotes > Bacteria > Bacilli > Thermoactinomyces)
Projected from a reference pathway through KEGG orthologs, so not all of it need apply to this organism.
Class: Metabolism > Amino acid metabolism

Valine/isoleucine biosynthesis, pyruvate => valine / 2-oxobutanoate => isoleucine (module M00019, complete in this genome)
(1) Pyruvate => (S)-2-Acetolactate. (S)-2-Acetolactate + CO2 <=> 2 Pyruvate (R00226, EC 2.2.1.6). Catalysed by acetolactate synthase I/II/III large subunit: ilvB (AB849_000955); acetolactate synthase I/III small subunit: ilvN (AB849_000950).
(2) (S)-2-Acetolactate <=> 3-Hydroxy-3-methyl-2-oxobutanoic acid (R05071, EC 1.1.1.86). Catalysed by ketol-acid reductoisomerase: ilvC (AB849_000945).
(3) 3-Hydroxy-3-methyl-2-oxobutanoic acid <=> (R)-2,3-Dihydroxy-3-methylbutanoate. (R)-2,3-Dihydroxy-3-methylbutanoate + NADP+ <=> 3-Hydroxy-3-methyl-2-oxobutanoic acid + NADPH + H+ (R04440, EC 1.1.1.86). Catalysed by ketol-acid reductoisomerase: ilvC.
- Alternative to steps 2-3: (S)-2-Acetolactate => (R)-2,3-Dihydroxy-3-methylbutanoate. (R)-2,3-Dihydroxy-3-methylbutanoate + NADP+ <=> (S)-2-Acetolactate + NADPH + H+ (R04439, EC 1.1.1.86). Catalysed by ketol-acid reductoisomerase: ilvC.
(4) (R)-2,3-Dihydroxy-3-methylbutanoate => 3-Methyl-2-oxobutanoic acid. (R)-2,3-Dihydroxy-3-methylbutanoate <=> 3-Methyl-2-oxobutanoic acid + H2O (R04441, EC 4.2.1.9). Catalysed by dihydroxy-acid dehydratase: ilvD (AB849_000960).
(5) 3-Methyl-2-oxobutanoic acid => L-Valine. L-Valine + 2-Oxoglutarate <=> 3-Methyl-2-oxobutanoic acid + L-Glutamate (R01214, EC 2.6.1.42). Catalysed by branched-chain amino acid aminotransferase: ilvE (AB849_012925).
(6) New starting compound: 2-Oxobutanoate => (S)-2-Aceto-2-hydroxybutanoate. Pyruvate + 2-Oxobutanoate <=> (S)-2-Aceto-2-hydroxybutanoate + CO2 (R08648, EC 2.2.1.6). Catalysed by acetolactate synthase I/II/III large subunit: ilvB; acetolactate synthase I/III small subunit: ilvN.
(7) (S)-2-Aceto-2-hydroxybutanoate <=> (R)-3-Hydroxy-3-methyl-2-oxopentanoate (R05069, EC 1.1.1.86). Catalysed by ketol-acid reductoisomerase: ilvC.
(8) (R)-3-Hydroxy-3-methyl-2-oxopentanoate <=> (R)-2,3-Dihydroxy-3-methylpentanoate. (R)-2,3-Dihydroxy-3-methylpentanoate + NADP+ <=> (R)-3-Hydroxy-3-methyl-2-oxopentanoate + NADPH + H+ (R05068, EC 1.1.1.86). Catalysed by ketol-acid reductoisomerase: ilvC.
(9) (R)-2,3-Dihydroxy-3-methylpentanoate => (S)-3-Methyl-2-oxopentanoic acid. (R)-2,3-Dihydroxy-3-methylpentanoate <=> (S)-3-Methyl-2-oxopentanoic acid + H2O (R05070, EC 4.2.1.9). Catalysed by dihydroxy-acid dehydratase: ilvD.
(10) (S)-3-Methyl-2-oxopentanoic acid => L-Isoleucine. L-Isoleucine + 2-Oxoglutarate <=> (S)-3-Methyl-2-oxopentanoic acid + L-Glutamate (R02199, EC 2.6.1.42). Catalysed by branched-chain amino acid aminotransferase: ilvE.

Leucine biosynthesis, 2-oxoisovalerate => 2-oxoisocaproate (module M00432, complete in this genome)
(1) 3-Methyl-2-oxobutanoic acid + Acetyl-CoA => alpha-Isopropylmalate. alpha-Isopropylmalate + CoA <=> Acetyl-CoA + 3-Methyl-2-oxobutanoic acid + H2O (R01213, EC 2.3.3.13). Catalysed by 2-isopropylmalate synthase: AB849_000940.
(2) alpha-Isopropylmalate <=> (2R,3S)-3-Isopropylmalate. alpha-Isopropylmalate <=> 2-Isopropylmaleate + H2O (R03968, EC 4.2.1.33). Catalysed by 3-isopropylmalate/(R)-2-methylmalate dehydratase large subunit: leuC (AB849_007565); 3-isopropylmalate/(R)-2-methylmalate dehydratase small subunit: leuD (AB849_007560). Then: (2R,3S)-3-Isopropylmalate <=> 2-Isopropylmaleate + H2O (R04001, EC 4.2.1.33). Catalysed by 3-isopropylmalate/(R)-2-methylmalate dehydratase large subunit: leuC; 3-isopropylmalate/(R)-2-methylmalate dehydratase small subunit: leuD.
(3) (2R,3S)-3-Isopropylmalate => 4-Methyl-2-oxopentanoate. (2R,3S)-3-Isopropylmalate + NAD+ <=> (2S)-2-Isopropyl-3-oxosuccinate + NADH + H+ (R04426, EC 1.1.1.85). Catalysed by 3-isopropylmalate dehydrogenase: leuB (AB849_000935). Then: 4-Methyl-2-oxopentanoate + CO2 <=> (2S)-2-Isopropyl-3-oxosuccinate (R01652). Non-enzymatic.

Isoleucine biosynthesis, pyruvate => 2-oxobutanoate (module M00535, partly present)
(1) Pyruvate => (R)-2-Methylmalate. Reaction R07399. No gene is listed for this step.
(2) (R)-2-Methylmalate => 2-Methylmaleate. (R)-2-Methylmalate <=> 2-Methylmaleate + H2O (R03896, EC 4.2.1.35). Catalysed by 3-isopropylmalate/(R)-2-methylmalate dehydratase large subunit: leuC; 3-isopropylmalate/(R)-2-methylmalate dehydratase small subunit: leuD.
(3) 2-Methylmaleate => D-erythro-3-Methylmalate. 2-Methylmaleate + H2O <=> D-erythro-3-Methylmalate (R03898, EC 4.2.1.35). Catalysed by 3-isopropylmalate/(R)-2-methylmalate dehydratase large subunit: leuC; 3-isopropylmalate/(R)-2-methylmalate dehydratase small subunit: leuD.
(4) D-erythro-3-Methylmalate => 2-Oxobutanoate. 2-Oxobutanoate + CO2 + NADH + H+ <=> D-erythro-3-Methylmalate + NAD+ (R00994, EC 1.1.1.85). Catalysed by 3-isopropylmalate dehydrogenase: leuB.

Further reactions
- L-Threonine => 2-Oxobutanoate. L-Threonine <=> 2-Oxobutanoate + Ammonia (R00996, EC 4.3.1.19). Catalysed by threonine dehydratase: ilvA (AB849_009985).
- 3-Methyl-2-oxobutanoic acid => L-Valine. L-Valine + H2O + NAD+ <=> 3-Methyl-2-oxobutanoic acid + Ammonia + NADH + H+ (R01434, EC 1.4.1.9). Catalysed by leucine dehydrogenase: AB849_012400.
- (S)-3-Methyl-2-oxopentanoic acid => L-Isoleucine. L-Isoleucine + NAD+ + H2O <=> (S)-3-Methyl-2-oxopentanoic acid + Ammonia + NADH + H+ (R02196, EC 1.4.1.9). Catalysed by leucine dehydrogenase: AB849_012400.
- L-Leucine <=> 4-Methyl-2-oxopentanoate. L-Leucine + H2O + NAD+ <=> 4-Methyl-2-oxopentanoate + Ammonia + NADH + H+ (R01088, EC 1.4.1.9). Catalysed by leucine dehydrogenase: AB849_012400.
- L-Leucine <=> 4-Methyl-2-oxopentanoate. L-Leucine + 2-Oxoglutarate <=> 4-Methyl-2-oxopentanoate + L-Glutamate (R01090, EC 2.6.1.42). Catalysed by branched-chain amino acid aminotransferase: ilvE.

Modules complete in this genome
- Valine/isoleucine biosynthesis, pyruvate => valine / 2-oxobutanoate => isoleucine (M00019)
- Isoleucine biosynthesis, threonine => 2-oxobutanoate => isoleucine (M00570)
- Leucine biosynthesis, 2-oxoisovalerate => 2-oxoisocaproate (M00432)
